AMP biosynthesis via de novo pathway in Longimycelium tulufanense

Class: Purine metabolism. Proteins placed by automatic annotation (unreviewed entries).

Sub-pathway: AMP from IMP
Step 1 of 2: adenylosuccinate synthase (EC 6.3.4.4). Genes: purA (GCM10012275_17780, A0A8J3FU39)
  IMP + L-aspartate + GTP = N(6)-(1,2-dicarboxyethyl)-AMP + GDP + phosphate + 2 H(+) [RHEA:15753]
Step 2 of 2: adenylosuccinate lyase (EC 4.3.2.2). Genes: GCM10012275_17540 (A0A8J3FT77)
  (2S)-2-[5-amino-1-(5-phospho-beta-D-ribosyl)imidazole-4-carboxamido]succinate = 5-amino-1-(5-phospho-beta-D-ribosyl)imidazole-4-carboxamide + fumarate [RHEA:23920]
  N(6)-(1,2-dicarboxyethyl)-AMP = fumarate + AMP [RHEA:16853]
